A KEGG organism pathway
Organism: Pseudomonas moorei (Prokaryotes > Bacteria > other Gammaproteobacteria > Pseudomonas)
Genes are placed on KEGG's reference pathway by orthology. The organism may not use every step.

Interactions and regulation (reference wiring, genes placed by orthology)
  Key: -> activation, -| inhibition, => induced expression, =| repressed expression, --- binding, -+- dissociation, ..> indirect effect, -/- lost interaction, ... state change.
  the complex of PMm318_A08460 [chpC] + PMm318_A08490 [pilI] + PMm318_A08480 [pilJ] + PMm318_A08470 [chpA] -> pilH; pilG (phosphorylation)
  crp/PMm318_A13620 [crp]/PMm318_A26240 [crp] =| fleQ
  PMm318_A28770 [sagS] -> htpB (phosphorylation)
  htpB -> PMm318_A56900 [hsbR] (phosphorylation)
  PMm318_A56900 [hsbR] -| hsbA (phosphorylation)
  hsbA -| flgM
  flgM -| fliA
  PMm318_A58940 [two-component system, sensor histidine kinase] -> htpB (phosphorylation)
  PMm318_A46970 [two-component system, sensor histidine kinase] -> htpB (phosphorylation)
  ladS -> PMm318_A59050 [barA]
  PMm318_A59050 [barA] -> uvrY (phosphorylation)
  csrA_1/csrA_2/csrA_3 =| tssM group (tssM, tssK, tssB, tssC, tssG, tssH, PMm318_A13810 [stp1], PMm318_A13660 [hcp]); PMm318_A01930 [algA]
  csrA_1/csrA_2/csrA_3 -| PMm318_A00510 [sadC] (indirect effect)
  the complex of PMm318_A22800 [wspA] + PMm318_A22810 [wspB]/PMm318_A22830 [wspD] + PMm318_A22840 [wspE] -> PMm318_A22860 [wspR]; PMm318_A22850 [wspF] (phosphorylation)
  PMm318_A22850 [wspF] -| PMm318_A22800 [wspA]
  retS -| PMm318_A59050 [barA]
  3',5'-Cyclic diGMP -> PMm318_A01840 [alg44]
  3',5'-Cyclic diGMP -| fleQ
  fleQ =| PMm318_A01930 [algA]

Genes
  PMm318_A08480: methyl-accepting chemotaxis protein [K02660]
  PMm318_A08490: chemotaxis protein CheW [K02659]
  PMm318_A08470: Hpt domain-containing protein [K06596]
  PMm318_A08460: chemotaxis protein CheW [K06598]
  pilH (PMm318_A08500): (GenBank) twitching motility response regulator PilH [K02658]
  pilG (PMm318_A08510): (GenBank) twitching motility response regulator PilG [K02657]
  cpdA (PMm318_A16660): (GenBank) 3',5'-cyclic-AMP phosphodiesterase [K03651; EC 3.1.4.53]
  crp (PMm318_A06540): (GenBank) cAMP-activated global transcriptional regulator CRP [K10914]
  PMm318_A13620: Crp/Fnr family transcriptional regulator [K10914]
  PMm318_A26240: cyclic nucleotide-binding domain-containing protein [K10914]
  fleQ (PMm318_A57000): (GenBank) transcriptional regulator FleQ [K10941]
  trpE (PMm318_A06590): (GenBank) anthranilate synthase component I [K01657; EC 4.1.3.27]
  PMm318_A06580: aminodeoxychorismate/anthranilate synthase component II [K01658; EC 4.1.3.27]
  PMm318_A59050: response regulator [K07678; EC 2.7.13.3]
  ladS (PMm318_A04950): (GenBank) hybrid sensor histidine kinase/response regulator LadS [K20971]
  retS (PMm318_A17870): (GenBank) hybrid sensor histidine kinase/response regulator RetS [K20972]
  uvrY (PMm318_A39170): (GenBank) UvrY/SirA/GacA family response regulator transcription factor [K07689]
  csrA_1 (PMm318_A27440): (GenBank) carbon storage regulator CsrA [K03563]
  csrA_2 (PMm318_A31510): (GenBank) carbon storage regulator CsrA [K03563]
  csrA_3 (PMm318_A59450): (GenBank) carbon storage regulator CsrA [K03563]
  PMm318_A28770: response regulator [K20973; EC 2.7.13.3]
  PMm318_A58940: ATP-binding protein [K20974; EC 2.7.13.3]
  PMm318_A46970: PAS domain-containing protein [K20975; EC 2.7.13.3]
  htpB (PMm318_A56890): (GenBank) two-component system sensor histidine kinase HtpB [K20976]
  PMm318_A56900: fused response regulator/phosphatase [K20977]
  hsbA (PMm318_A56910): (GenBank) anti-anti sigma factor HsbA [K20978]
  flgM (PMm318_A59350): (GenBank) flagellar biosynthesis anti-sigma factor FlgM [K02398]
  fliA (PMm318_A56740): (GenBank) RNA polymerase sigma factor FliA [K02405]
  PMm318_A13810: serine/threonine-protein phosphatase [K11915; EC 3.1.3.16]
  tssM (PMm318_A13800): (GenBank) type VI secretion system membrane subunit TssM [K11891]
  tssK (PMm318_A13780): (GenBank) type VI secretion system baseplate subunit TssK [K11893]
  tssB (PMm318_A13680): (GenBank) type VI secretion system contractile sheath small subunit [K11901]
  tssC (PMm318_A13690): (GenBank) type VI secretion system contractile sheath large subunit [K11900]
  PMm318_A13660: Hcp family type VI secretion system effector [K11903]
  tssG (PMm318_A13720): (GenBank) type VI secretion system baseplate subunit TssG [K11895]
  tssH (PMm318_A13730): (GenBank) type VI secretion system ATPase TssH [K11907]
  PMm318_A22800: methyl-accepting chemotaxis protein [K13487]
  PMm318_A22840: hybrid sensor histidine kinase/response regulator [K13490]
  PMm318_A22810: chemotaxis protein CheW [K13488]
  PMm318_A22830: chemotaxis protein CheW [K13489]
  PMm318_A22850: chemotaxis response regulator protein-glutamate methylesterase [K13491; EC 3.1.1.61]
  PMm318_A22860: PleD family two-component system response regulator [K11444; EC 2.7.7.65]
  PMm318_A00510: GGDEF domain-containing protein [K21019; EC 2.7.7.65]
  PMm318_A45400: bifunctional diguanylate cyclase/phosphodiesterase [K21023; EC 2.7.7.65]
  PMm318_A00820: GGDEF domain-containing phosphodiesterase [K21024; EC 3.1.4.52]
  PMm318_A01930: mannose-1-phosphate guanylyltransferase/mannose-6-phosphate isomerase [K16011; EC 2.7.7.13, 5.3.1.8]
  PMm318_A01840: alginate biosynthesis protein Alg44 [K19291; EC 2.4.1.33]

Name of this pathway: Biofilm formation - Pseudomonas aeruginosa - Pseudomonas moorei
KEGG pathway pmor02025
Class: Cellular Processes > Cellular community - prokaryotes
